EMBL GEMs Chromobacterium subtsugae PRAA4 1: Glycerophospholipid metabolism
Organism: Chromobacterium subtsugae PRAA4 1
139 reactions and 20 genes.
The model file names no subsystems; reactions are grouped by the subsystem or pathway that their identifiers have in BiGG, VMH, KEGG or MetaCyc, so a group may be only a fragment of its pathway.

1. Acyl-(acyl carrier protein):phosphate acyltransferase (C12:0) (ACPPAT120)
   Dodecanoyl-ACP (n-C12:0ACP) + H+ + Phosphate -> Acyl carrier protein + Dodecanoly-phosphate (n-C12:0)  (cytosol)
   Genes: plsX [WP_043574320_1] or (plsX [WP_043574320_1] and acpP [WP_043574342_1])

2. Acyl-phosphate:glycerol-3-phosphate acyltransferase (C12:0) (APG3PAT120)
   Dodecanoly-phosphate (n-C12:0) + Glycerol 3-phosphate -> 1-dodecanoyl-sn-glycerol 3-phosphate + H+ + Phosphate  (cytosol)
   Genes: plsY [WP_043576564_1]

3. 1-tetradecanoyl-sn-glycerol 3-phosphate O-acyltransferase (n-C12:0) (AGPAT120), EC 2.3.1.51
   1-dodecanoyl-sn-glycerol 3-phosphate + Dodecanoyl-ACP (n-C12:0ACP) -> Acyl carrier protein + 1,2-didodecanoyl-sn-glycerol 3-phosphate  (cytosol)
   Genes: U6151_RS20920 [WP_043573319_1]

4. CDP-diacylglycerol synthetase (n-C12:0) (DASYN120), EC 2.7.7.41
   CTP + H+ + 1,2-didodecanoyl-sn-glycerol 3-phosphate -> CDP-1,2-didodecanoylglycerol + Diphosphate  (cytosol)
   Genes: U6151_RS12445 [WP_043572366_1]

5. CDP-Diacylglycerol pyrophostatase (n-C12:0) (CDAPPA120), EC 3.6.1.26
   CDP-1,2-didodecanoylglycerol + H2O -> CMP + 2 H+ + 1,2-didodecanoyl-sn-glycerol 3-phosphate  (cytosol)
   Genes: WP_065201942.1

6. Phosphatidate phosphatase (n-C12:0) (PAPA120)
   H2O + 1,2-didodecanoyl-sn-glycerol 3-phosphate -> 1,2-Diacyl-sn-glycerol (didodecanoyl, n-C12:0) + Phosphate  (cytosol)
   Genes: WP_047238547.1

7. Diacylglycerol kinase (n-C12:0) (DAGK120)
   1,2-Diacyl-sn-glycerol (didodecanoyl, n-C12:0) + ATP -> ADP + H+ + 1,2-didodecanoyl-sn-glycerol 3-phosphate  (cytosol)
   Genes: WP_065201931.1

8. Phosphatidylglycerol synthase (n-C12:0) (PGSA120), EC 2.7.8.5
   CDP-1,2-didodecanoylglycerol + Glycerol 3-phosphate -> CMP + H+ + Phosphatidylglycerophosphate (didodecanoyl, n-C12:0)  (cytosol)
   Genes: pgsA [WP_043575550_1]

9. Phosphatidylglycerol phosphate phosphatase (n-C14:0) (PGPP120), EC 3.1.3.27
   H2O + Phosphatidylglycerophosphate (didodecanoyl, n-C12:0) -> Phosphatidylglycerol (didodecanoyl, n-C12:0) + Phosphate  (cytosol)
   Genes: U6151_RS13410 [WP_043577284_1] or WP_047238547.1

10. Phosphatidylserine syntase (n-C12:0) (PSSA120), EC 2.7.8.8
   CDP-1,2-didodecanoylglycerol + L-Serine -> CMP + H+ + Phosphatidylserine (didodecanoyl, n-C12:0)  (cytosol)
   Genes: WP_065202843.1

11. Phosphatidylserine decarboxylase (n-C12:0) (PSD120), EC 4.1.1.65
   H+ + Phosphatidylserine (didodecanoyl, n-C12:0) -> CO2 + Phosphatidylethanolamine (didodecanoyl, n-C12:0)  (cytosol)
   Genes: asd [WP_043578328_1]

12. Acyl-(acyl carrier protein):phosphate acyltransferase (C14:0) (ACPPAT140)
   H+ + Myristoyl-ACP (n-C14:0ACP) + Phosphate -> Acyl carrier protein + Tetradecanoyl-phosphate (n-C14:0)  (cytosol)
   Genes: plsX [WP_043574320_1] or (plsX [WP_043574320_1] and acpP [WP_043574342_1])

13. Acyl-phosphate:glycerol-3-phosphate acyltransferase (C14:0) (APG3PAT140)
   Glycerol 3-phosphate + Tetradecanoyl-phosphate (n-C14:0) -> 1-tetradecanoyl-sn-glycerol 3-phosphate + H+ + Phosphate  (cytosol)
   Genes: plsY [WP_043576564_1]

14. 1-tetradecanoyl-sn-glycerol 3-phosphate O-acyltransferase (n-C14:0) (AGPAT140), EC 2.3.1.51
   1-tetradecanoyl-sn-glycerol 3-phosphate + Myristoyl-ACP (n-C14:0ACP) -> Acyl carrier protein + 1,2-ditetradecanoyl-sn-glycerol 3-phosphate  (cytosol)
   Genes: U6151_RS20920 [WP_043573319_1]

15. CDP-diacylglycerol synthetase (n-C14:0) (DASYN140), EC 2.7.7.41
   CTP + H+ + 1,2-ditetradecanoyl-sn-glycerol 3-phosphate -> CDP-1,2-ditetradecanoylglycerol + Diphosphate  (cytosol)

16. CDP-Diacylglycerol pyrophostatase (n-C14:0) (CDAPPA140), EC 3.6.1.26
   CDP-1,2-ditetradecanoylglycerol + H2O -> CMP + 2 H+ + 1,2-ditetradecanoyl-sn-glycerol 3-phosphate  (cytosol)
   Genes: WP_065201942.1

17. Phosphatidate phosphatase (n-C14:0) (PAPA140)
   H2O + 1,2-ditetradecanoyl-sn-glycerol 3-phosphate -> 1,2-Diacyl-sn-glycerol (ditetradecanoyl, n-C14:0) + Phosphate  (cytosol)
   Genes: WP_047238547.1

18. Diacylglycerol kinase (n-C14:0) (DAGK140)
   1,2-Diacyl-sn-glycerol (ditetradecanoyl, n-C14:0) + ATP -> ADP + H+ + 1,2-ditetradecanoyl-sn-glycerol 3-phosphate  (cytosol)
   Genes: WP_065201931.1

19. Phosphatidylglycerol synthase (n-C14:0) (PGSA140)
   CDP-1,2-ditetradecanoylglycerol + Glycerol 3-phosphate -> CMP + H+ + Phosphatidylglycerophosphate (ditetradecanoyl, n-C14:0)  (cytosol)
   Genes: pgsA [WP_043575550_1]

20. Phosphatidylglycerol phosphate phosphatase (n-C14:0) (PGPP140)
   H2O + Phosphatidylglycerophosphate (ditetradecanoyl, n-C14:0) -> Phosphatidylglycerol (ditetradecanoyl, n-C14:0) + Phosphate  (cytosol)
   Genes: WP_047238547.1

21. Phosphatidylserine syntase (n-C14:0) (PSSA140)
   CDP-1,2-ditetradecanoylglycerol + L-Serine -> CMP + H+ + Phosphatidylserine (ditetradecanoyl, n-C14:0)  (cytosol)
   Genes: WP_065202843.1

22. Phosphatidylserine decarboxylase (n-C14:0) (PSD140)
   H+ + Phosphatidylserine (ditetradecanoyl, n-C14:0) -> CO2 + Phosphatidylethanolamine (ditetradecanoyl, n-C14:0)  (cytosol)
   Genes: asd [WP_043578328_1]

23. Acyl-(acyl carrier protein):phosphate acyltransferase (C14:1) (ACPPAT141)
   H+ + Phosphate + Cis-tetradec-7-enoyl-[acyl-carrier protein] (n-C14:1) -> Acyl carrier protein + Tetradecanoyl-phosphate (n-C14:1)  (cytosol)
   Genes: plsX [WP_043574320_1] or (plsX [WP_043574320_1] and acpP [WP_043574342_1])

24. Acyl-phosphate:glycerol-3-phosphate acyltransferase (C14:1) (APG3PAT141)
   Glycerol 3-phosphate + Tetradecanoyl-phosphate (n-C14:1) -> 1-tetradec-7-enoyl-sn-glycerol 3-phosphate + H+ + Phosphate  (cytosol)
   Genes: plsY [WP_043576564_1]

25. 1-tetradec-7-enoyl-sn-glycerol 3-phosphate O-acyltransferase (n-C14:1) (AGPAT141), EC 2.3.1.51
   1-tetradec-7-enoyl-sn-glycerol 3-phosphate + Cis-tetradec-7-enoyl-[acyl-carrier protein] (n-C14:1) -> Acyl carrier protein + 1,2-ditetradec-7-enoyl-sn-glycerol 3-phosphate  (cytosol)
   Genes: U6151_RS20920 [WP_043573319_1]

26. CDP-diacylglycerol synthetase (n-C14:1) (DASYN141), EC 2.7.7.41
   CTP + H+ + 1,2-ditetradec-7-enoyl-sn-glycerol 3-phosphate -> CDP-1,2-ditetradec-7-enoylglycerol + Diphosphate  (cytosol)

27. CDP-Diacylglycerol pyrophostatase (n-C14:1) (CDAPPA141), EC 3.6.1.26
   CDP-1,2-ditetradec-7-enoylglycerol + H2O -> CMP + 2 H+ + 1,2-ditetradec-7-enoyl-sn-glycerol 3-phosphate  (cytosol)
   Genes: WP_065201942.1

28. Phosphatidate phosphatase (n-C14:1) (PAPA141)
   H2O + 1,2-ditetradec-7-enoyl-sn-glycerol 3-phosphate -> 1,2-Diacyl-sn-glycerol (ditetradec-7-enoyl, n-C14:1) + Phosphate  (cytosol)
   Genes: WP_047238547.1

29. Diacylglycerol kinase (n-C14:1) (DAGK141)
   1,2-Diacyl-sn-glycerol (ditetradec-7-enoyl, n-C14:1) + ATP -> ADP + H+ + 1,2-ditetradec-7-enoyl-sn-glycerol 3-phosphate  (cytosol)
   Genes: WP_065201931.1

30. Phosphatidylglycerol synthase (n-C14:1) (PGSA141)
   CDP-1,2-ditetradec-7-enoylglycerol + Glycerol 3-phosphate -> CMP + H+ + Phosphatidylglycerophosphate (ditetradec-7-enoyl, n-C14:1)  (cytosol)
   Genes: pgsA [WP_043575550_1]

31. Phosphatidylglycerol phosphate phosphatase (n-C14:1) (PGPP141)
   H2O + Phosphatidylglycerophosphate (ditetradec-7-enoyl, n-C14:1) -> Phosphatidylglycerol (ditetradec-7-enoyl, n-C14:1) + Phosphate  (cytosol)
   Genes: WP_047238547.1

32. Phosphatidylserine syntase (n-C14:1) (PSSA141)
   CDP-1,2-ditetradec-7-enoylglycerol + L-Serine -> CMP + H+ + Phosphatidylserine (ditetradec-7-enoyl, n-C14:1)  (cytosol)
   Genes: WP_065202843.1

33. Phosphatidylserine decarboxylase (n-C14:1) (PSD141)
   H+ + Phosphatidylserine (ditetradec-7-enoyl, n-C14:1) -> CO2 + Phosphatidylethanolamine (ditetradec-7-enoyl, n-C14:1)  (cytosol)
   Genes: asd [WP_043578328_1]

34. Acyl-(acyl carrier protein):phosphate acyltransferase (C16:0) (ACPPAT160)
   H+ + Palmitoyl-ACP (n-C16:0ACP) + Phosphate -> Acyl carrier protein + Hexadecanoyl-phosphate (n-C16:0)  (cytosol)
   Genes: plsX [WP_043574320_1] or (plsX [WP_043574320_1] and acpP [WP_043574342_1])

35. Acyl-phosphate:glycerol-3-phosphate acyltransferase (C16:0) (APG3PAT160)
   Glycerol 3-phosphate + Hexadecanoyl-phosphate (n-C16:0) -> 1-hexadecanoyl-sn-glycerol 3-phosphate + H+ + Phosphate  (cytosol)
   Genes: plsY [WP_043576564_1]

36. 1-hexadecanoyl-sn-glycerol 3-phosphate O-acyltransferase (n-C16:0) (AGPAT160), EC 2.3.1.51
   1-hexadecanoyl-sn-glycerol 3-phosphate + Palmitoyl-ACP (n-C16:0ACP) -> Acyl carrier protein + 1,2-dihexadecanoyl-sn-glycerol 3-phosphate  (cytosol)
   Genes: U6151_RS20920 [WP_043573319_1] or U6151_RS06340 [WP_043576424_1]

37. CDP-diacylglycerol synthetase (n-C16:0) (DASYN160), EC 2.7.7.41
   CTP + H+ + 1,2-dihexadecanoyl-sn-glycerol 3-phosphate -> CDP-1,2-dihexadecanoylglycerol + Diphosphate  (cytosol)
   Genes: U6151_RS12445 [WP_043572366_1]

38. CDP-Diacylglycerol pyrophostatase (n-C16:0) (CDAPPA160), EC 3.6.1.26
   CDP-1,2-dihexadecanoylglycerol + H2O -> CMP + 2 H+ + 1,2-dihexadecanoyl-sn-glycerol 3-phosphate  (cytosol)
   Genes: WP_065201942.1

39. Phosphatidate phosphatase (n-C16:0) (PAPA160), EC 3.1.3.4
   H2O + 1,2-dihexadecanoyl-sn-glycerol 3-phosphate -> 1,2-Diacyl-sn-glycerol (dihexadecanoyl, n-C16:0) + Phosphate  (cytosol)
   Genes: U6151_RS04330 [WP_043577097_1] or WP_047238547.1

40. Diacylglycerol kinase (n-C16:0) (DAGK160), EC 2.7.1.107
   1,2-Diacyl-sn-glycerol (dihexadecanoyl, n-C16:0) + ATP -> ADP + H+ + 1,2-dihexadecanoyl-sn-glycerol 3-phosphate  (cytosol)
   Genes: WP_065201931.1

41. CDPPT160
   CDP-1,2-dihexadecanoylglycerol + Myo-Inositol -> CMP + H+ + Phosphatidyl 1D myo inositol  (cytosol)

42. Phosphatidylglycerol synthase (n-C16:0) (PGSA160), EC 2.7.8.5
   CDP-1,2-dihexadecanoylglycerol + Glycerol 3-phosphate -> CMP + H+ + Phosphatidylglycerophosphate (dihexadecanoyl, n-C16:0)  (cytosol)
   Genes: pgsA [WP_043575550_1]

43. Phosphatidylglycerol phosphate phosphatase (n-C16:0) (PGPP160), EC 3.1.3.27
   H2O + Phosphatidylglycerophosphate (dihexadecanoyl, n-C16:0) -> Phosphatidylglycerol (dihexadecanoyl, n-C16:0) + Phosphate  (cytosol)
   Genes: U6151_RS13410 [WP_043577284_1] or WP_047238547.1

44. Phosphatidylserine syntase (n-C16:0) (PSSA160), EC 2.7.8.8
   CDP-1,2-dihexadecanoylglycerol + L-Serine -> CMP + H+ + Phosphatidylserine (dihexadecanoyl, n-C16:0)  (cytosol)
   Genes: WP_065202843.1

45. Phosphatidylserine decarboxylase (n-C16:0) (PSD160), EC 4.1.1.65
   H+ + Phosphatidylserine (dihexadecanoyl, n-C16:0) -> CO2 + Phosphatidylethanolamine (dihexadecanoyl, n-C16:0)  (cytosol)
   Genes: asd [WP_043578328_1]

46. Acyl-(acyl carrier protein):phosphate acyltransferase (C16:1) (ACPPAT161)
   H+ + Cis-hexadec-9-enoyl-[acyl-carrier protein] (n-C16:1) + Phosphate -> Acyl carrier protein + Hexadecanoyl-phosphate (n-C16:1)  (cytosol)
   Genes: plsX [WP_043574320_1] or (plsX [WP_043574320_1] and acpP [WP_043574342_1])

47. Acyl-phosphate:glycerol-3-phosphate acyltransferase (C16:1) (APG3PAT161)
   Glycerol 3-phosphate + Hexadecanoyl-phosphate (n-C16:1) -> 1-hexadec-9-enoyl-sn-glycerol 3-phosphate + H+ + Phosphate  (cytosol)
   Genes: plsY [WP_043576564_1]

48. 1-hexadec-7-enoyl-sn-glycerol 3-phosphate O-acyltransferase (n-C16:1) (AGPAT161), EC 2.3.1.51
   1-hexadec-9-enoyl-sn-glycerol 3-phosphate + Cis-hexadec-9-enoyl-[acyl-carrier protein] (n-C16:1) -> Acyl carrier protein + 1,2-dihexadec-9-enoyl-sn-glycerol 3-phosphate  (cytosol)
   Genes: U6151_RS20920 [WP_043573319_1]

49. CDP-diacylglycerol synthetase (n-C16:1) (DASYN161), EC 2.7.7.41
   CTP + H+ + 1,2-dihexadec-9-enoyl-sn-glycerol 3-phosphate -> CDP-1,2-dihexadec-9-enoylglycerol + Diphosphate  (cytosol)
   Genes: U6151_RS12445 [WP_043572366_1]

50. CDP-Diacylglycerol pyrophostatase (n-C16:1) (CDAPPA161), EC 3.6.1.26
   CDP-1,2-dihexadec-9-enoylglycerol + H2O -> CMP + 2 H+ + 1,2-dihexadec-9-enoyl-sn-glycerol 3-phosphate  (cytosol)
   Genes: WP_065201942.1

51. Phosphatidate phosphatase (n-C16:1) (PAPA161)
   H2O + 1,2-dihexadec-9-enoyl-sn-glycerol 3-phosphate -> 1,2-Diacyl-sn-glycerol (dihexadec-9-enoyl, n-C16:1) + Phosphate  (cytosol)
   Genes: WP_047238547.1

52. Diacylglycerol kinase (n-C16:1) (DAGK161)
   1,2-Diacyl-sn-glycerol (dihexadec-9-enoyl, n-C16:1) + ATP -> ADP + H+ + 1,2-dihexadec-9-enoyl-sn-glycerol 3-phosphate  (cytosol)
   Genes: WP_065201931.1

53. Phosphatidylglycerol synthase (n-C16:1) (PGSA161), EC 2.7.8.5
   CDP-1,2-dihexadec-9-enoylglycerol + Glycerol 3-phosphate -> CMP + H+ + Phosphatidylglycerophosphate (dihexadec-9-enoyl, n-C16:1)  (cytosol)
   Genes: pgsA [WP_043575550_1]

54. Phosphatidylglycerol phosphate phosphatase (n-C16:1) (PGPP161), EC 3.1.3.27
   H2O + Phosphatidylglycerophosphate (dihexadec-9-enoyl, n-C16:1) -> Phosphatidylglycerol (dihexadec-9-enoyl, n-C16:1) + Phosphate  (cytosol)
   Genes: U6151_RS13410 [WP_043577284_1] or WP_047238547.1

55. Phosphatidylserine syntase (n-C16:1) (PSSA161), EC 2.7.8.8
   CDP-1,2-dihexadec-9-enoylglycerol + L-Serine -> CMP + H+ + Phosphatidylserine (dihexadec-9-enoyl, n-C16:1)  (cytosol)
   Genes: WP_065202843.1

56. Phosphatidylserine decarboxylase (n-C16:1) (PSD161), EC 4.1.1.65
   H+ + Phosphatidylserine (dihexadec-9-enoyl, n-C16:1) -> CO2 + Phosphatidylethanolamine (dihexadec-9enoyl, n-C16:1)  (cytosol)
   Genes: asd [WP_043578328_1]

57. Acyl-(acyl carrier protein):phosphate acyltransferase (C18:0) (ACPPAT180)
   H+ + Octadecanoyl-ACP (n-C18:0ACP) + Phosphate -> Acyl carrier protein + Octadecanoyl-phosphate (n-C18:0)  (cytosol)
   Genes: plsX [WP_043574320_1] or (plsX [WP_043574320_1] and acpP [WP_043574342_1])

58. Acyl-phosphate:glycerol-3-phosphate acyltransferase (C18:0) (APG3PAT180)
   Glycerol 3-phosphate + Octadecanoyl-phosphate (n-C18:0) -> 1-octadecanoyl-sn-glycerol 3-phosphate + H+ + Phosphate  (cytosol)
   Genes: plsY [WP_043576564_1]

59. 1-octadecanoyl-sn-glycerol 3-phosphate O-acyltransferase (n-C18:0) (AGPAT180), EC 2.3.1.51
   1-octadecanoyl-sn-glycerol 3-phosphate + Octadecanoyl-ACP (n-C18:0ACP) -> Acyl carrier protein + 1,2-dioctadecanoyl-sn-glycerol 3-phosphate  (cytosol)
   Genes: U6151_RS20920 [WP_043573319_1]

60. CDP-diacylglycerol synthetase (n-C18:0) (DASYN180), EC 2.7.7.41
   CTP + H+ + 1,2-dioctadecanoyl-sn-glycerol 3-phosphate -> CDP-1,2-dioctadecanoylglycerol + Diphosphate  (cytosol)
   Genes: U6151_RS12445 [WP_043572366_1]

61. CDP-Diacylglycerol pyrophostatase (n-C18:0) (CDAPPA180), EC 3.6.1.26
   CDP-1,2-dioctadecanoylglycerol + H2O -> CMP + 2 H+ + 1,2-dioctadecanoyl-sn-glycerol 3-phosphate  (cytosol)
   Genes: WP_065201942.1

62. Phosphatidate phosphatase (n-C18:0) (PAPA180)
   H2O + 1,2-dioctadecanoyl-sn-glycerol 3-phosphate -> 1,2-Diacyl-sn-glycerol (dioctadecanoyl, n-C18:0) + Phosphate  (cytosol)
   Genes: WP_047238547.1

63. Diacylglycerol kinase (n-C18:0) (DAGK180)
   1,2-Diacyl-sn-glycerol (dioctadecanoyl, n-C18:0) + ATP -> ADP + H+ + 1,2-dioctadecanoyl-sn-glycerol 3-phosphate  (cytosol)
   Genes: WP_065201931.1

64. Phosphatidylglycerol synthase (n-C18:0) (PGSA180), EC 2.7.8.5
   CDP-1,2-dioctadecanoylglycerol + Glycerol 3-phosphate -> CMP + H+ + Phosphatidylglycerophosphate (dioctadecanoyl, n-C18:0)  (cytosol)
   Genes: pgsA [WP_043575550_1]

65. Phosphatidylglycerol phosphate phosphatase (n-C18:0) (PGPP180), EC 3.1.3.27
   H2O + Phosphatidylglycerophosphate (dioctadecanoyl, n-C18:0) -> Phosphatidylglycerol (dioctadecanoyl, n-C18:0) + Phosphate  (cytosol)
   Genes: U6151_RS13410 [WP_043577284_1] or WP_047238547.1

66. Phosphatidylserine syntase (n-C18:0) (PSSA180), EC 2.7.8.8
   CDP-1,2-dioctadecanoylglycerol + L-Serine -> CMP + H+ + Phosphatidylserine (dioctadecanoyl, n-C18:0)  (cytosol)
   Genes: WP_065202843.1

67. Phosphatidylserine decarboxylase (n-C18:0) (PSD180), EC 4.1.1.65
   H+ + Phosphatidylserine (dioctadecanoyl, n-C18:0) -> CO2 + Phosphatidylethanolamine (dioctadecanoyl, n-C18:0)  (cytosol)
   Genes: asd [WP_043578328_1]

68. Acyl-(acyl carrier protein):phosphate acyltransferase (C18:1) (ACPPAT181)
   H+ + Cis-octadec-11-enoyl-[acyl-carrier protein] (n-C18:1) + Phosphate -> Acyl carrier protein + Octadecanoyl-phosphate (n-C18:1)  (cytosol)
   Genes: plsX [WP_043574320_1] or (plsX [WP_043574320_1] and acpP [WP_043574342_1])

69. Acyl-phosphate:glycerol-3-phosphate acyltransferase (C18:1) (APG3PAT181)
   Glycerol 3-phosphate + Octadecanoyl-phosphate (n-C18:1) -> 1-octadec-11-enoyl-sn-glycerol 3-phosphate + H+ + Phosphate  (cytosol)
   Genes: plsY [WP_043576564_1]

70. 1-octadec-7-enoyl-sn-glycerol 3-phosphate O-acyltransferase (n-C18:1) (AGPAT181), EC 2.3.1.51
   1-octadec-11-enoyl-sn-glycerol 3-phosphate + Cis-octadec-11-enoyl-[acyl-carrier protein] (n-C18:1) -> Acyl carrier protein + 1,2-dioctadec-11-enoyl-sn-glycerol 3-phosphate  (cytosol)
   Genes: U6151_RS20920 [WP_043573319_1]

71. CDP-diacylglycerol synthetase (n-C18:1) (DASYN181), EC 2.7.7.41
   CTP + H+ + 1,2-dioctadec-11-enoyl-sn-glycerol 3-phosphate -> CDP-1,2-dioctadec-11-enoylglycerol + Diphosphate  (cytosol)
   Genes: U6151_RS12445 [WP_043572366_1]

72. CDP-Diacylglycerol pyrophostatase (n-C18:1) (CDAPPA181), EC 3.6.1.26
   CDP-1,2-dioctadec-11-enoylglycerol + H2O -> CMP + 2 H+ + 1,2-dioctadec-11-enoyl-sn-glycerol 3-phosphate  (cytosol)
   Genes: WP_065201942.1

73. Phosphatidate phosphatase (n-C18:1) (PAPA181)
   H2O + 1,2-dioctadec-11-enoyl-sn-glycerol 3-phosphate -> 1,2-Diacyl-sn-glycerol (dioctadec-11-enoyl, n-C18:1) + Phosphate  (cytosol)
   Genes: WP_047238547.1

74. Diacylglycerol kinase (n-C18:1) (DAGK181)
   1,2-Diacyl-sn-glycerol (dioctadec-11-enoyl, n-C18:1) + ATP -> ADP + H+ + 1,2-dioctadec-11-enoyl-sn-glycerol 3-phosphate  (cytosol)
   Genes: WP_065201931.1

75. Phosphatidylglycerol synthase (n-C18:1) (PGSA181), EC 2.7.8.5
   CDP-1,2-dioctadec-11-enoylglycerol + Glycerol 3-phosphate -> CMP + H+ + Phosphatidylglycerophosphate (dioctadec-11-enoyl, n-C18:1)  (cytosol)
   Genes: pgsA [WP_043575550_1]

76. Phosphatidylglycerol phosphate phosphatase (n-C18:1) (PGPP181), EC 3.1.3.27
   H2O + Phosphatidylglycerophosphate (dioctadec-11-enoyl, n-C18:1) -> Phosphatidylglycerol (dioctadec-11-enoyl, n-C18:1) + Phosphate  (cytosol)
   Genes: U6151_RS13410 [WP_043577284_1] or WP_047238547.1

77. Phosphatidylserine syntase (n-C18:1) (PSSA181), EC 2.7.8.8
   CDP-1,2-dioctadec-11-enoylglycerol + L-Serine -> CMP + H+ + Phosphatidylserine (dioctadec-11-enoyl, n-C18:1)  (cytosol)
   Genes: WP_065202843.1

78. Phosphatidylserine decarboxylase (n-C18:1) (PSD181), EC 4.1.1.65
   H+ + Phosphatidylserine (dioctadec-11-enoyl, n-C18:1) -> CO2 + Phosphatidylethanolamine (dioctadec-11-enoyl, n-C18:1)  (cytosol)
   Genes: asd [WP_043578328_1]

79. Glycerophosphodiester phosphodiesterase (Glycerophosphocholine) (GPDDA1), EC 3.1.4.46
   Sn-Glycero-3-phosphocholine + H2O -> Choline + Glycerol 3-phosphate + H+  (cytosol)
   Genes: WP_065202332.1

80. Glycerol-3-phosphate dehydrogenase (NAD) (G3PD1), EC 1.1.1.94
   Glycerol 3-phosphate + NAD+ <-> Dihydroxyacetone phosphate + H+ + NADH  (cytosol)
   Genes: U6151_RS18990 [WP_043580856_1] or WP_047257835.1

81. Glycerol-3-phosphate dehydrogenase (NADP) (G3PD2_1), EC 1.1.1.94
   Dihydroxyacetone phosphate + H+ + NADPH -> Glycerol 3-phosphate + NADP+  (cytosol)
   Genes: U6151_RS18990 [WP_043580856_1]

82. Glycerophosphodiester phosphodiesterase (Glycerophosphocholine) (GPDDA1pp), EC 3.1.4.46
   Sn-Glycero-3-phosphocholine + H2O -> Choline + Glycerol 3-phosphate + H+  (periplasm)

83. Glycerophosphodiester phosphodiesterase (Glycerophosphoserine) (GPDDA3), EC 3.1.4.46
   Glycerophosphoserine + H2O -> Glycerol 3-phosphate + H+ + L-Serine  (cytosol)
   Genes: WP_065202332.1

84. Glycerophosphodiester phosphodiesterase (Glycerophosphoglycerol) (GPDDA4), EC 3.1.4.46
   Glycerophosphoglycerol + H2O -> Glycerol + Glycerol 3-phosphate + H+  (cytosol)
   Genes: WP_065202332.1

85. Glycerophosphodiester phosphodiesterase (Glycerophosphoinositol) (GPDDA5), EC 3.1.4.44
   Sn-Glycero-3-phospho-1-inositol + H2O -> Glycerol 3-phosphate + H+ + Myo-Inositol  (cytosol)
   Genes: WP_065202332.1

86. Lysophospholipase L2 (2-acylglycerophosphoethanolamine, n-C18:0) (LPLIPAL2E180), EC 3.1.1.5
   2-Acyl-sn-glycero-3-phosphoethanolamine (n-C18:0) + H2O -> Sn-Glycero-3-phosphoethanolamine + H+ + Octadecanoate (n-C18:0)  (cytosol)
   Genes: WP_065201991.1

87. Glycerophosphodiester phosphodiesterase (Glycerophosphoethanolamine) (GPDDA2), EC 3.1.4.46
   Sn-Glycero-3-phosphoethanolamine + H2O -> Ethanolamine + Glycerol 3-phosphate + H+  (cytosol)
   Genes: WP_065202332.1

88. Phosphatidylglycerol phosphate phosphatase (periplasm, n-C14:0) (PGPP120pp), EC 3.1.3.27
   H2O + Phosphatidylglycerophosphate (didodecanoyl, n-C12:0) -> Phosphatidylglycerol (didodecanoyl, n-C12:0) + Phosphate  (periplasm)
   Genes: U6151_RS13410 [WP_043577284_1] or WP_047238547.1

89. Cardiolipin synthase (periplasmic, n-C12:0) (CLPNS120pp)
   2 Phosphatidylglycerol (didodecanoyl, n-C12:0) <-> Cardiolipin (tetradodecanoyl, n-C12:0) + Glycerol  (periplasm)
   Genes: WP_065202616.1

90. Cardiolipin hydrolase (periplasm, n-C12:0) (CLPNH120pp)
   Cardiolipin (tetradodecanoyl, n-C12:0) + H2O -> H+ + 1,2-didodecanoyl-sn-glycerol 3-phosphate + Phosphatidylglycerol (didodecanoyl, n-C12:0)  (periplasm)

91. Phospholipase A2 (phosphatidate, n-C12:0) (periplasm) (PLIPA2A120pp), EC 3.1.1.4
   H2O + 1,2-didodecanoyl-sn-glycerol 3-phosphate -> 1-dodecanoyl-sn-glycerol 3-phosphate + Dodecanoate (n-C12:0) + H+  (periplasm)

92. Lysophospholipase L1 (2-acylglycerophosphotidate, n-C12:0) (periplasm) (LPLIPAL1A120pp), EC 3.1.1.5
   1-dodecanoyl-sn-glycerol 3-phosphate + H2O -> Dodecanoate (n-C12:0) + Glycerol 3-phosphate + H+  (periplasm)
   Genes: U6151_RS05740 [WP_047236554_1]

93. Phospholipase A2 (phosphatidylglycerol, n-C12:0) (periplasm) (PLIPA2G120pp)
   H2O + Phosphatidylglycerol (didodecanoyl, n-C12:0) -> 1-Acyl-sn-glycero-3-phosphoglycerol (n-C12:0) + Dodecanoate (n-C12:0) + H+  (periplasm)

94. Lysophospholipase L1 (2-acylglycerophosphoglycerol, n-C12:0) (periplasm) (LPLIPAL1G120pp)
   1-Acyl-sn-glycero-3-phosphoglycerol (n-C12:0) + H2O -> Dodecanoate (n-C12:0) + Glycerophosphoglycerol + H+  (periplasm)
   Genes: U6151_RS05740 [WP_047236554_1]

95. Cardiolipin synthase (periplasmic, n-C14:0) (CLPNS140pp)
   2 Phosphatidylglycerol (ditetradecanoyl, n-C14:0) <-> Cardiolipin (tetratetradecanoyl, n-C14:0) + Glycerol  (periplasm)
   Genes: WP_065202616.1

96. Cardiolipin hydrolase (periplasm, n-C14:0) (CLPNH140pp)
   Cardiolipin (tetratetradecanoyl, n-C14:0) + H2O -> H+ + 1,2-ditetradecanoyl-sn-glycerol 3-phosphate + Phosphatidylglycerol (ditetradecanoyl, n-C14:0)  (periplasm)

97. Phospholipase A2 (phosphatidate, n-C14:0) (periplasm) (PLIPA2A140pp), EC 3.1.1.4
   H2O + 1,2-ditetradecanoyl-sn-glycerol 3-phosphate -> 1-tetradecanoyl-sn-glycerol 3-phosphate + H+ + Tetradecanoate (n-C14:0)  (periplasm)

98. Lysophospholipase L1 (2-acylglycerophosphotidate, n-C14:0) (periplasm) (LPLIPAL1A140pp), EC 3.1.1.5
   1-tetradecanoyl-sn-glycerol 3-phosphate + H2O -> Glycerol 3-phosphate + H+ + Tetradecanoate (n-C14:0)  (periplasm)
   Genes: U6151_RS05740 [WP_047236554_1]

99. Cardiolipin synthase (periplasmic, n-C14:1) (CLPNS141pp)
   2 Phosphatidylglycerol (ditetradec-7-enoyl, n-C14:1) <-> Cardiolipin (tetratetradec-7-enoyl, n-C14:1) + Glycerol  (periplasm)
   Genes: WP_065202616.1

100. Cardiolipin hydrolase (periplasm, n-C14:1) (CLPNH141pp)
   Cardiolipin (tetratetradec-7-enoyl, n-C14:1) + H2O -> H+ + 1,2-ditetradec-7-enoyl-sn-glycerol 3-phosphate + Phosphatidylglycerol (ditetradec-7-enoyl, n-C14:1)  (periplasm)

101. Phospholipase A2 (phosphatidate, n-C14:1) (periplasm) (PLIPA2A141pp), EC 3.1.1.4
   H2O + 1,2-ditetradec-7-enoyl-sn-glycerol 3-phosphate -> 1-tetradec-7-enoyl-sn-glycerol 3-phosphate + H+ + Tetradecenoate (n-C14:1)  (periplasm)

102. Lysophospholipase L1 (2-acylglycerophosphotidate, n-C14:1) (periplasm) (LPLIPAL1A141pp), EC 3.1.1.5
   1-tetradec-7-enoyl-sn-glycerol 3-phosphate + H2O -> Glycerol 3-phosphate + H+ + Tetradecenoate (n-C14:1)  (periplasm)
   Genes: U6151_RS05740 [WP_047236554_1]

103. Cardiolipin synthase (periplasmic, n-C16:0) (CLPNS160pp)
   2 Phosphatidylglycerol (dihexadecanoyl, n-C16:0) <-> Cardiolipin (tetrahexadecanoyl, n-C16:0) + Glycerol  (periplasm)
   Genes: WP_065202616.1

104. Cardiolipin hydrolase (periplasm, n-C16:0) (CLPNH160pp)
   Cardiolipin (tetrahexadecanoyl, n-C16:0) + H2O -> H+ + 1,2-dihexadecanoyl-sn-glycerol 3-phosphate + Phosphatidylglycerol (dihexadecanoyl, n-C16:0)  (periplasm)

105. Phospholipase A2 (phosphatidate, n-C16:0) (periplasm) (PLIPA2A160pp), EC 3.1.1.4
   H2O + 1,2-dihexadecanoyl-sn-glycerol 3-phosphate -> 1-hexadecanoyl-sn-glycerol 3-phosphate + H+ + Hexadecanoate (n-C16:0)  (periplasm)

106. Lysophospholipase L1 (2-acylglycerophosphotidate, n-C16:0) (periplasm) (LPLIPAL1A160pp), EC 3.1.1.5
   1-hexadecanoyl-sn-glycerol 3-phosphate + H2O -> Glycerol 3-phosphate + H+ + Hexadecanoate (n-C16:0)  (periplasm)
   Genes: U6151_RS05740 [WP_047236554_1]

107. Cardiolipin synthase (periplasmic, n-C16:1) (CLPNS161pp)
   2 Phosphatidylglycerol (dihexadec-9-enoyl, n-C16:1) <-> Cardiolipin (tetrahexadec-9-enoyl, n-C16:1) + Glycerol  (periplasm)
   Genes: WP_065202616.1

108. Cardiolipin hydrolase (periplasm, n-C16:1) (CLPNH161pp)
   Cardiolipin (tetrahexadec-9-enoyl, n-C16:1) + H2O -> H+ + 1,2-dihexadec-9-enoyl-sn-glycerol 3-phosphate + Phosphatidylglycerol (dihexadec-9-enoyl, n-C16:1)  (periplasm)

109. Phospholipase A2 (phosphatidate, n-C16:1) (periplasm) (PLIPA2A161pp)
   H2O + 1,2-dihexadec-9-enoyl-sn-glycerol 3-phosphate -> 1-hexadec-9-enoyl-sn-glycerol 3-phosphate + H+ + Hexadecenoate (n-C16:1)  (periplasm)

110. Lysophospholipase L1 (2-acylglycerophosphotidate, n-C16:1) (periplasm) (LPLIPAL1A161pp)
   1-hexadec-9-enoyl-sn-glycerol 3-phosphate + H2O -> Glycerol 3-phosphate + H+ + Hexadecenoate (n-C16:1)  (periplasm)
   Genes: U6151_RS05740 [WP_047236554_1]

111. Cardiolipin synthase (periplasmic, n-C18:0) (CLPNS180pp)
   2 Phosphatidylglycerol (dioctadecanoyl, n-C18:0) <-> Cardiolipin (tetraoctadecanoyl, n-C18:0) + Glycerol  (periplasm)
   Genes: WP_065202616.1

112. Cardiolipin hydrolase (periplasm, n-C18:0) (CLPNH180pp)
   Cardiolipin (tetraoctadecanoyl, n-C18:0) + H2O -> H+ + 1,2-dioctadecanoyl-sn-glycerol 3-phosphate + Phosphatidylglycerol (dioctadecanoyl, n-C18:0)  (periplasm)

113. Phosphatidate phosphatase (periplasmic, n-C18:0) (PAPA180pp)
   H2O + 1,2-dioctadecanoyl-sn-glycerol 3-phosphate -> 1,2-Diacyl-sn-glycerol (dioctadecanoyl, n-C18:0) + Phosphate  (periplasm)
   Genes: WP_047238547.1

114. Phospholipase A2 (phosphatidate, n-C18:0) (periplasm) (PLIPA2A180pp), EC 3.1.1.4
   H2O + 1,2-dioctadecanoyl-sn-glycerol 3-phosphate -> 1-octadecanoyl-sn-glycerol 3-phosphate + H+ + Octadecanoate (n-C18:0)  (periplasm)

115. Lysophospholipase L1 (2-acylglycerophosphotidate, n-C18:0) (periplasm) (LPLIPAL1A180pp), EC 3.1.1.5
   1-octadecanoyl-sn-glycerol 3-phosphate + H2O -> Glycerol 3-phosphate + H+ + Octadecanoate (n-C18:0)  (periplasm)
   Genes: U6151_RS05740 [WP_047236554_1]

116. Cardiolipin synthase (periplasmic, n-C18:1) (CLPNS181pp)
   2 Phosphatidylglycerol (dioctadec-11-enoyl, n-C18:1) <-> Cardiolipin (tetraoctadec-11-enoyl, n-C18:1) + Glycerol  (periplasm)
   Genes: WP_065202616.1

117. Cardiolipin hydrolase (periplasm, n-C18:1) (CLPNH181pp)
   Cardiolipin (tetraoctadec-11-enoyl, n-C18:1) + H2O -> H+ + 1,2-dioctadec-11-enoyl-sn-glycerol 3-phosphate + Phosphatidylglycerol (dioctadec-11-enoyl, n-C18:1)  (periplasm)

118. Phosphatidate phosphatase (periplasmic, n-C18:1) (PAPA181pp)
   H2O + 1,2-dioctadec-11-enoyl-sn-glycerol 3-phosphate -> 1,2-Diacyl-sn-glycerol (dioctadec-11-enoyl, n-C18:1) + Phosphate  (periplasm)
   Genes: WP_047238547.1

119. Phospholipase A2 (phosphatidate, n-C18:1) (periplasm) (PLIPA2A181pp)
   H2O + 1,2-dioctadec-11-enoyl-sn-glycerol 3-phosphate -> 1-octadec-11-enoyl-sn-glycerol 3-phosphate + H+ + Octadecenoate (n-C18:1)  (periplasm)

120. Lysophospholipase L1 (2-acylglycerophosphotidate, n-C18:1) (periplasm) (LPLIPAL1A181pp)
   1-octadec-11-enoyl-sn-glycerol 3-phosphate + H2O -> Glycerol 3-phosphate + H+ + Octadecenoate (n-C18:1)  (periplasm)
   Genes: U6151_RS05740 [WP_047236554_1]

121. Phosphatidylglycerol phosphate phosphatase (periplasm, n-C14:0) (PGPP140pp)
   H2O + Phosphatidylglycerophosphate (ditetradecanoyl, n-C14:0) -> Phosphatidylglycerol (ditetradecanoyl, n-C14:0) + Phosphate  (periplasm)
   Genes: WP_047238547.1

122. Phosphatidylglycerol phosphate phosphatase (periplasm, n-C14:1) (PGPP141pp)
   H2O + Phosphatidylglycerophosphate (ditetradec-7-enoyl, n-C14:1) -> Phosphatidylglycerol (ditetradec-7-enoyl, n-C14:1) + Phosphate  (periplasm)
   Genes: WP_047238547.1

123. Phosphatidylglycerol phosphate phosphatase (periplasm, n-C16:0) (PGPP160pp), EC 3.1.3.27
   H2O + Phosphatidylglycerophosphate (dihexadecanoyl, n-C16:0) -> Phosphatidylglycerol (dihexadecanoyl, n-C16:0) + Phosphate  (periplasm)
   Genes: U6151_RS13410 [WP_043577284_1] or WP_047238547.1

124. Phosphatidylglycerol phosphate phosphatase (periplasm, n-C16:1) (PGPP161pp), EC 3.1.3.27
   H2O + Phosphatidylglycerophosphate (dihexadec-9-enoyl, n-C16:1) -> Phosphatidylglycerol (dihexadec-9-enoyl, n-C16:1) + Phosphate  (periplasm)
   Genes: U6151_RS13410 [WP_043577284_1] or WP_047238547.1

125. Phosphatidylglycerol phosphate phosphatase (periplasm, n-C18:0) (PGPP180pp), EC 3.1.3.27
   H2O + Phosphatidylglycerophosphate (dioctadecanoyl, n-C18:0) -> Phosphatidylglycerol (dioctadecanoyl, n-C18:0) + Phosphate  (periplasm)
   Genes: U6151_RS13410 [WP_043577284_1] or WP_047238547.1

126. Phosphatidylglycerol phosphate phosphatase (periplasm, n-C18:1) (PGPP181pp), EC 3.1.3.27
   H2O + Phosphatidylglycerophosphate (dioctadec-11-enoyl, n-C18:1) -> Phosphatidylglycerol (dioctadec-11-enoyl, n-C18:1) + Phosphate  (periplasm)
   Genes: U6151_RS13410 [WP_043577284_1] or WP_047238547.1

127. Phospholipase A1 (phosphatidylethanolamine, n-C18:0) (periplasm) (PLIPA1E180pp), EC 3.1.1.32
   H2O + Phosphatidylethanolamine (dioctadecanoyl, n-C18:0) -> 2-Acyl-sn-glycero-3-phosphoethanolamine (n-C18:0) + H+ + Octadecanoate (n-C18:0)  (periplasm)

128. Phospholipase A2 (phosphatidylethanolamine, n-C12:0) (periplasm) (PLIPA2E120pp)
   H2O + Phosphatidylethanolamine (didodecanoyl, n-C12:0) -> 1-Acyl-sn-glycero-3-phosphoethanolamine (n-C12:0) + Dodecanoate (n-C12:0) + H+  (periplasm)

129. Lysophospholipase L1 (2-acylglycerophosphoethanolamine, n-C12:0) (periplasm) (LPLIPAL1E120pp)
   1-Acyl-sn-glycero-3-phosphoethanolamine (n-C12:0) + H2O -> Dodecanoate (n-C12:0) + Sn-Glycero-3-phosphoethanolamine + H+  (periplasm)
   Genes: U6151_RS05740 [WP_047236554_1]

130. Phospholipase A2 (phosphatidylethanolamine, n-C14:0) (periplasm) (PLIPA2E140pp)
   H2O + Phosphatidylethanolamine (ditetradecanoyl, n-C14:0) -> 1-Acyl-sn-glycero-3-phosphoethanolamine (n-C14:0) + H+ + Tetradecanoate (n-C14:0)  (periplasm)

131. Lysophospholipase L1 (2-acylglycerophosphoethanolamine, n-C14:0) (periplasm) (LPLIPAL1E140pp)
   1-Acyl-sn-glycero-3-phosphoethanolamine (n-C14:0) + H2O -> Sn-Glycero-3-phosphoethanolamine + H+ + Tetradecanoate (n-C14:0)  (periplasm)
   Genes: U6151_RS05740 [WP_047236554_1]

132. Phospholipase A2 (phosphatidylethanolamine, n-C14:1) (periplasm) (PLIPA2E141pp)
   H2O + Phosphatidylethanolamine (ditetradec-7-enoyl, n-C14:1) -> 1-Acyl-sn-glycero-3-phosphoethanolamine (n-C14:1) + H+ + Tetradecenoate (n-C14:1)  (periplasm)

133. Lysophospholipase L1 (2-acylglycerophosphoethanolamine, n-C14:1) (periplasm) (LPLIPAL1E141pp)
   1-Acyl-sn-glycero-3-phosphoethanolamine (n-C14:1) + H2O -> Sn-Glycero-3-phosphoethanolamine + H+ + Tetradecenoate (n-C14:1)  (periplasm)
   Genes: U6151_RS05740 [WP_047236554_1]

134. Phospholipase A2 (phosphatidylethanolamine, n-C16:0) (periplasm) (PLIPA2E160pp)
   H2O + Phosphatidylethanolamine (dihexadecanoyl, n-C16:0) -> 1-Acyl-sn-glycero-3-phosphoethanolamine (n-C16:0) + H+ + Hexadecanoate (n-C16:0)  (periplasm)

135. Lysophospholipase L1 (2-acylglycerophosphoethanolamine, n-C16:0) (periplasm) (LPLIPAL1E160pp)
   1-Acyl-sn-glycero-3-phosphoethanolamine (n-C16:0) + H2O -> Sn-Glycero-3-phosphoethanolamine + H+ + Hexadecanoate (n-C16:0)  (periplasm)
   Genes: U6151_RS05740 [WP_047236554_1]

136. Phospholipase A2 (phosphatidylethanolamine, n-C16:1) (periplasm) (PLIPA2E161pp)
   H2O + Phosphatidylethanolamine (dihexadec-9enoyl, n-C16:1) -> 1-Acyl-sn-glycero-3-phosphoethanolamine (n-C16:1) + H+ + Hexadecenoate (n-C16:1)  (periplasm)

137. Lysophospholipase L1 (2-acylglycerophosphoethanolamine, n-C16:1) (periplasm) (LPLIPAL1E161pp)
   1-Acyl-sn-glycero-3-phosphoethanolamine (n-C16:1) + H2O -> Sn-Glycero-3-phosphoethanolamine + H+ + Hexadecenoate (n-C16:1)  (periplasm)
   Genes: U6151_RS05740 [WP_047236554_1]

138. Phospholipase A2 (phosphatidylethanolamine, n-C18:1) (periplasm) (PLIPA2E181pp)
   H2O + Phosphatidylethanolamine (dioctadec-11-enoyl, n-C18:1) -> 1-Acyl-sn-glycero-3-phosphoethanolamine (n-C18:1) + H+ + Octadecenoate (n-C18:1)  (periplasm)

139. Lysophospholipase L1 (2-acylglycerophosphoethanolamine, n-C18:1) (periplasm) (LPLIPAL1E181pp)
   1-Acyl-sn-glycero-3-phosphoethanolamine (n-C18:1) + H2O -> Sn-Glycero-3-phosphoethanolamine + H+ + Octadecenoate (n-C18:1)  (periplasm)
   Genes: U6151_RS05740 [WP_047236554_1]